Organism: Citrus clementina
Source: MapMan bin assignment (PLAZA 5.0)

Genes assigned to this bin (1):
- LOC18051702 (cytochrome c6, chloroplastic)

MapMan bin: Photosynthesis > photophosphorylation > Cytb6/f to PS-I electron carriers > cytochrome hemoprotein (Cytc6a)
Identifier: 1.1.3.2
Parent bin: Photosynthesis > photophosphorylation > Cytb6/f to PS-I electron carriers
